Organism: Aliiruegeria lutimaris. Proteins placed by automatic annotation (unreviewed entries).

Sub-pathway: isocitrate from oxaloacetate
Step 1 of 2: citrate synthase (unknown stereospecificity) (EC 2.3.3.16); citrate (Si)-synthase (EC 2.3.3.1). Genes: SAMN04488026_103226 (A0A1G8ZGE1)
  oxaloacetate + acetyl-CoA + H2O = citrate + CoA + H(+) [RHEA:16845]
Step 2 of 2: aconitate hydratase (EC 4.2.1.3); 2-methylisocitrate dehydratase (EC 4.2.1.99). Genes: SAMN04488026_10625 (A0A1G9G9P8)
  citrate = D-threo-isocitrate [RHEA:10336]
  (2S,3R)-3-hydroxybutane-1,2,3-tricarboxylate = 2-methyl-cis-aconitate + H2O [RHEA:17941]

Sub-pathway: succinate from succinyl-CoA (ligase route)
Step 1 of 1: succinate--CoA ligase (ADP-forming) (EC 6.2.1.5); succinate--CoA ligase (GDP-forming) (EC 6.2.1.4). Genes: sucD (SAMN04488026_10162, A0A1G8SZG5)
  succinate + ATP + CoA = succinyl-CoA + ADP + phosphate [RHEA:17661]
  GTP + succinate + CoA = succinyl-CoA + GDP + phosphate [RHEA:22120]
Step 1 of 1: succinate--CoA ligase (ADP-forming) (EC 6.2.1.5); succinate--CoA ligase (GDP-forming) (EC 6.2.1.4); malate--CoA ligase (EC 6.2.1.9). Genes: sucC (SAMN04488026_10161, A0A1G8SZ80)
  succinate + ATP + CoA = succinyl-CoA + ADP + phosphate [RHEA:17661]
  GTP + succinate + CoA = succinyl-CoA + GDP + phosphate [RHEA:22120]
  (S)-malate + ATP + CoA = (S)-malyl-CoA + ADP + phosphate [RHEA:26193]

Sub-pathway: fumarate from succinate (eukaryal route)
Step 1 of 1: succinate dehydrogenase (EC 1.3.5.1). Genes: SAMN04488026_103414 (A0A1G9A4P2), SAMN04488026_103416 (A0A1G9A4Y3)
  a quinone + succinate = fumarate + a quinol [RHEA:40523]

Sub-pathway: (S)-malate from fumarate
Step 1 of 1: fumarate hydratase (EC 4.2.1.2). Genes: fumC (SAMN04488026_103810, A0A1G9B3U5)
  (S)-malate = fumarate + H2O [RHEA:12460]

Not placed at a step:
Other members. Genes: SAMN04488026_110312 (A0A1G9LZ02)

Pathway: tricarboxylic acid cycle (carbohydrate metabolism) in Aliiruegeria lutimaris.
